EMBL GEMs Ilyobacter polytropus DSM 2926: Nucleotide Metabolism
Organism: Ilyobacter polytropus DSM 2926
4 reactions and 3 genes.
The model file names no subsystems; reactions are grouped by the subsystem or pathway that their identifiers have in BiGG, VMH, KEGG or MetaCyc, so a group may be only a fragment of its pathway.

reaction | equation | compartment | EC | gene rule | PMID
ADK2: Adenylate kinase (Inorganic triphosphate) | AMP + Inorganic triphosphate <=> ADP + Diphosphate | cytosol | 2.7.4.3 | WP_013388223.1 | -
CTPS1: CTP synthase  NH3 | ATP + Ammonium + UTP => ADP + CTP + 2 H+ + Phosphate | cytosol | 6.3.4.2 | WP_013387079.1 | -
NADPC: Nicotinamide adenine dinucleotide phosphate cyclase | NADP+ => NMN + 3',5'-cyclic adenosine monophosphate-2'-phosphate | cytosol | - | WP_013387728.1 | -
CAMPP: 3',5'-cyclic adenylate-2'-phosphate 2'-phosphatase | H2O + 3',5'-cyclic adenosine monophosphate-2'-phosphate => CAMP + H+ + Phosphate | cytosol | - | - | -

Genes: WP_013388223.1, WP_013387079.1, WP_013387728.1